Pentose and glucuronate interconversion in Niastella populi

Class: Carbohydrate metabolism. Proteins placed by automatic annotation (unreviewed entries).

Member: mannonate dehydratase (EC 4.2.1.8). Genes: uxuA (A4R26_13695, A0A1V9G687), uxuA (A4R26_12495, A0A1V9GA18)
  D-mannonate = 2-dehydro-3-deoxy-D-gluconate + H2O [RHEA:20097]
Member: glucuronate isomerase (EC 5.3.1.12). Genes: uxaC (A4R26_26180, A0A1V9FD17)
  aldehydo-D-galacturonate = keto-D-tagaturonate [RHEA:27702]
  D-glucuronate = D-fructuronate [RHEA:13049]
